A KEGG organism pathway
Organism: Flagellimonas maritima (Prokaryotes > Bacteria > Bacteroidota > Flagellimonas)
Genes are placed on KEGG's reference pathway by orthology. The organism may not use every step.

[Genes]
  wecA (HME9304_01555): UDP-N-acetylglucosamine--undecaprenyl-phosphateN-acetylglucosaminephosphotransferase [K02851; EC 2.7.8.33, 2.7.8.35]
  wecG (HME9304_01554): Lipopolysaccharide N-acetylmannosaminouronosyltransferase [K02852; EC 2.4.1.180]
  HME9304_02819: putative alginate O-acetylase AlgI [K19294]
  cysE (HME9304_03090): Serine O-acetyltransferase [K00640; EC 2.3.1.30]

Name of this pathway: Exopolysaccharide biosynthesis - Flagellimonas maritima
KEGG pathway spon00543
Class: Metabolism > Glycan biosynthesis and metabolism
